Organism: Bison bison bison. Proteins placed by automatic annotation (unreviewed entries).

Sub-pathway: phosphatidylethanolamine from CDP-diacylglycerol
Step 2 of 2: phosphatidylserine decarboxylase (EC 4.1.1.65). Genes: PISD (A0A6P3G5P6)
  a 1,2-diacyl-sn-glycero-3-phospho-L-serine + H(+) = a 1,2-diacyl-sn-glycero-3-phosphoethanolamine + CO2 [RHEA:20828]

Not placed at a step:
Other members. Genes: PCYT2 (A0A6P3IJX2)

Pathway: phosphatidylethanolamine biosynthesis (phospholipid metabolism) in Bison bison bison.
